MapMan bin: Cellular respiration > oxidative phosphorylation > cytochrome c > CCM cytochrome c maturation system (system I) > apocytochrome-heme assembly complex > component CcmFn
Species: Trifolium pratense
Database: MapMan bin assignment (PLAZA 5.0)
Identifier: 2.4.4.2.3.2
Parent bin: Cellular respiration > oxidative phosphorylation > cytochrome c > CCM cytochrome c maturation system (system I) > apocytochrome-heme assembly complex

Genes assigned to this bin (3):
- TPR.G13188
- TPR.G22134
- TPR.G885
